A KEGG organism pathway
Organism: Chitinimonas arctica (Prokaryotes > Bacteria > Betaproteobacteria > Chitinimonas)
Projected from a reference pathway through KEGG orthologs, so not all of it need apply to this organism.

Reactions:
- 3-Chloro-2-methyldienelactone => 3-Chloro-2-methylmaleylacetate. 3-Chloro-2-methyldienelactone + H2O <=> 3-Chloro-2-methylmaleylacetate (R09220, EC 3.1.1.45). Catalysed by carboxymethylenebutenolidase: FNU76_14295.
- 2-Chloro-5-methyl-cis-dienelactone => 2-Chloro-5-methylmaleylacetate. 2-Chloro-5-methyl-cis-dienelactone + H2O <=> 2-Chloro-5-methylmaleylacetate (R09222, EC 3.1.1.45). Catalysed by carboxymethylenebutenolidase: FNU76_14295.

This pathway is Toluene degradation - Chitinimonas arctica.
KEGG pathway cari00623
Class: Metabolism > Xenobiotics biodegradation and metabolism
